Organism: Peromyscus maniculatus bairdii. Proteins placed by automatic annotation (unreviewed entries).

Sub-pathway: isocitrate from oxaloacetate
Step 2 of 2: aconitate hydratase (EC 4.2.1.3). Genes: Aco2 (A0A6I9LC33)
  citrate = D-threo-isocitrate [RHEA:10336]

Sub-pathway: succinyl-CoA from 2-oxoglutarate (dehydrogenase route)
Step 1 of 1: dihydrolipoyllysine-residue succinyltransferase (EC 2.3.1.61). Genes: ENSPEMG00000009929.2 (A0A8C8TDB0)
  N(6)-[(R)-dihydrolipoyl]-L-lysyl-[protein] + succinyl-CoA = N(6)-[(R)-S(8)-succinyldihydrolipoyl]-L-lysyl-[protein] + CoA [RHEA:15213]

Sub-pathway: succinate from succinyl-CoA (ligase route)
Step 1 of 1: succinate--CoA ligase (ADP-forming) (EC 6.2.1.5). Genes: SUCLA2 (A0A8C8U652)
  succinate + ATP + CoA = succinyl-CoA + ADP + phosphate [RHEA:17661]
Step 1 of 1: succinate--CoA ligase (ADP-forming) (EC 6.2.1.5); succinate--CoA ligase (GDP-forming) (EC 6.2.1.4). Genes: Suclg1 (A0A6I9M2R5)
  succinate + ATP + CoA = succinyl-CoA + ADP + phosphate [RHEA:17661]
  GTP + succinate + CoA = succinyl-CoA + GDP + phosphate [RHEA:22120]
Step 1 of 1: succinate--CoA ligase (GDP-forming) (EC 6.2.1.4). Genes: SUCLG2 (A0A8C8VXN0)
  GTP + succinate + CoA = succinyl-CoA + GDP + phosphate [RHEA:22120]

Sub-pathway: fumarate from succinate (eukaryal route)
Step 1 of 1: succinate dehydrogenase (EC 1.3.5.1). Genes: Sdhb (A0A6I9L9Y6)
  a quinone + succinate = fumarate + a quinol [RHEA:40523]
  (S)-malate + a quinone = enol-oxaloacetate + a quinol [RHEA:79831]
  (R)-malate + a quinone = enol-oxaloacetate + a quinol [RHEA:79827]
Step 1 of 1: succinate dehydrogenase (EC 1.3.5.1). Genes: Sdha (A0A6I9M5N7)
  a quinone + succinate = fumarate + a quinol [RHEA:40523]
  (S)-malate + a quinone = enol-oxaloacetate + a quinol [RHEA:79831]
  (R)-malate + a quinone = enol-oxaloacetate + a quinol [RHEA:79827]
  a ubiquinone + succinate = a ubiquinol + fumarate [RHEA:13713]

Sub-pathway: (S)-malate from fumarate
Step 1 of 1: fumarate hydratase (EC 4.2.1.2). Genes: Fh (A0A8C8TI11)
  (S)-malate = fumarate + H2O [RHEA:12460]

Pathway: tricarboxylic acid cycle (carbohydrate metabolism) in Peromyscus maniculatus bairdii.
